EMBL GEMs Caldithrix abyssi DSM 13497 LF13: Folate Metabolism
Organism: Caldithrix abyssi DSM 13497 LF13
12 reactions and 7 genes.
The model file names no subsystems; reactions are grouped by the subsystem or pathway that their identifiers have in BiGG, VMH, KEGG or MetaCyc, so a group may be only a fragment of its pathway.

reaction | equation | compartment | EC | gene rule | PMID
Alkaline phosphatase  Dihydroneopterin | 2-Amino-4-hydroxy-6-(erythro-1,2,3-trihydroxypropyl)dihydropteridine triphosphate + 3 H2O -> Dihydroneopterin + 2 H+ + 3 Phosphate | cytosol | 3.1.3.1 | WP_006930386.1 | -
Formimidoyltransferase cyclodeaminase reversible | 2 H+ + 5forthf c -> 5,10-Methenyltetrahydrofolate + Ammonium | cytosol | 4.3.1.4 | - | -
Methenyltetrahydrofolate cyclohydrolase | H2O + 5,10-Methenyltetrahydrofolate <-> 10-Formyltetrahydrofolate + H+ | cytosol | 3.5.4.9 | WP_006930869.1 | -
Methylenetetrahydrofolate dehydrogenase (NADP) | 5,10-Methylenetetrahydrofolate + NADP+ <-> 5,10-Methenyltetrahydrofolate + NADPH | cytosol | 1.5.1.5 | WP_006930869.1 | -
Tetrahydrofolate aminomethyltransferase | H2O + 5,10-Methenyltetrahydrofolate -> 5-Formyltetrahydrofolate + H+ | cytosol | 2.1.2.10 | WP_006927625.1 | -
5-Formyltetrahydrofolate | 5-Formyltetrahydrofolate + L-Glutamate + H+ -> 5,6,7,8-Tetrahydrofolate + N-Formyl-L-glutamate | cytosol | 2.1.2.5 | WP_006930395.1 | -
Formate-tetrahydrofolate ligase | ATP + Formate + 5,6,7,8-Tetrahydrofolate -> 10-Formyltetrahydrofolate + ADP + Phosphate | cytosol | 6.3.4.3 | WP_006930869.1 | -
Formimidoyltransferase cyclodeaminase | L-Glutamate + 5forthf c <-> H+ + 5,6,7,8-Tetrahydrofolate + N-Formimidoyl-L-glutamate | cytosol | 4.3.1.4 | WP_006930395.1 | -
Glycolaldehyde dehydrogenase | Glycolaldehyde + H2O + NAD+ -> Glycolate + 2 H+ + NADH | cytosol | 1.2.1.21 | WP_006929787.1 | -
2-amino-4-hydroxy-6-hydroxymethyldihydropteridine diphosphokinase | ATP + 2 Amino 4 hydroxy 6 hydroxymethyl 7 8 dihydropteridine -> AMP + H+ + 2 Amino 4 hydroxy 6 hydroxymethyl 7 8 dihydropteridine diphosphate | cytosol | - | - | -
Dihydropteroate synthase | 4-Aminobenzoate + 2 Amino 4 hydroxy 6 hydroxymethyl 7 8 dihydropteridine diphosphate -> Dihydropteroate + Diphosphate | cytosol | 2.5.1.15 | WP_006928076.1 | -
5 10 methylenetetrahydrofolatereductase  NADPH | 2 H+ + 5,10-Methylenetetrahydrofolate + NADPH -> 5-Methyltetrahydrofolate + NADP+ | cytosol | 1.5.1.20 | WP_006928032.1 | -

Genes: WP_006930386.1, WP_006928076.1, WP_006930869.1, WP_006929787.1, WP_006930395.1, WP_006928032.1, WP_006927625.1